One subsystem of EMBL GEMs Faecalicatena fissicatena KCTC 15010, a genome-scale metabolic model of Faecalicatena fissicatena KCTC 15010: 72 reactions and 68 genes.
The model file names no subsystems; reactions are grouped by the subsystem or pathway that their identifiers have in BiGG, VMH, KEGG or MetaCyc, so a group may be only a fragment of its pathway.

- 2-Acyl-sn-glycero-3-phosphoethanolamine (n-C14:1) [periplasm] => 2-Acyl-sn-glycero-3-phosphoethanolamine (n-C14:1) [cytosol]. 2-Acyl-sn-glycero-3-phosphoethanolamine (n-C14:1) transporter via facilitated diffusion (periplasm), no gene assigned.
- 2-Acyl-sn-glycero-3-phosphoethanolamine (n-C16:0) [periplasm] => 2-Acyl-sn-glycero-3-phosphoethanolamine (n-C16:0) [cytosol]. 2-Acyl-sn-glycero-3-phosphoethanolamine (n-C16:0) transporter via facilitated diffusion (periplasm), no gene assigned.
- 2-Acyl-sn-glycero-3-phosphoethanolamine (n-C18:0) [periplasm] => 2-Acyl-sn-glycero-3-phosphoethanolamine (n-C18:0) [cytosol]. 2-Acyl-sn-glycero-3-phosphoethanolamine (n-C18:0) transporter via facilitated diffusion (periplasm), no gene assigned.
- 2-Acyl-sn-glycero-3-phosphoglycerol (n-C12:0) [periplasm] => 2-Acyl-sn-glycero-3-phosphoglycerol (n-C12:0) [cytosol]. 2-Acyl-sn-glycero-3-phosphoglycerol (n-C12:0) transporter via facilitated diffusion (periplasm), no gene assigned.
- 2-Acyl-sn-glycero-3-phosphoglycerol (n-C14:0) [periplasm] => 2-Acyl-sn-glycero-3-phosphoglycerol (n-C14:0) [cytosol]. 2-Acyl-sn-glycero-3-phosphoglycerol (n-C14:0) transporter via facilitated diffusion (periplasm), no gene assigned.
- 2-Acyl-sn-glycero-3-phosphoglycerol (n-C16:0) [periplasm] => 2-Acyl-sn-glycero-3-phosphoglycerol (n-C16:0) [cytosol]. 2-Acyl-sn-glycero-3-phosphoglycerol (n-C16:0) transporter via facilitated diffusion (periplasm), no gene assigned.
- 2-Acyl-sn-glycero-3-phosphoglycerol (n-C18:1) [periplasm] => 2-Acyl-sn-glycero-3-phosphoglycerol (n-C18:1) [cytosol]. 2-Acyl-sn-glycero-3-phosphoglycerol (n-C18:1) transporter via facilitated diffusion (periplasm), no gene assigned.
- H+ [periplasm] + 4-Hydroxybenzaldehyde [periplasm] => H+ [cytosol] + 4-Hydroxybenzaldehyde [cytosol]. 4-hydroxybenzoaldehyde transport in via proton symport  (periplasm), no gene assigned.
- H+ [periplasm] + 4-Hydroxyphenylacetate [periplasm] => H+ [cytosol] + 4-Hydroxyphenylacetate [cytosol]. 4 hydroxyphenylacetate transport in via proton symport periplasm, encoded by WP_009004688.1.
- Phosphoenolpyruvate [cytosol] + N-Acetyl-D-glucosamine [periplasm] => N-Acetyl-D-glucosamine 6-phosphate [cytosol] + Pyruvate [cytosol]. N-Acetyl-D-glucosamine transport via PEP:Pyr PTS  (periplasm), encoded by (WP_009004043.1 and WP_009005488.1) or (WP_009002376.1 and WP_009004043.1 and WP_047775572.1).
- Adenine [periplasm] + H+ [periplasm] <=> Adenine [cytosol] + H+ [cytosol]. Adenine transport via proton symport (reversible) (periplasm), encoded by WP_009002486.1.
- ATP [cytosol] + H2O [cytosol] + D-Allose [periplasm] => ADP [cytosol] + D-Allose [cytosol] + H+ [cytosol] + Phosphate [cytosol]. D-allose transport via ABC system (periplasm), encoded by (WP_009001725.1 and WP_047773338.1 and WP_047774545.1) or (WP_047773338.1 and WP_047774545.1 and WP_084727585.1).
- Phosphoenolpyruvate [cytosol] + L-Ascorbate [periplasm] => L-ascorbate-6-phosphate [cytosol] + Pyruvate [cytosol]. L-ascorbate transport via PEP:Pyr PTS (periplasm), encoded by WP_009001511.1 and WP_009004043.1 and WP_047775572.1 and WP_050794459.1 and WP_053058686.1.
- L-Aspartate [periplasm] + H+ [periplasm] => L-Aspartate [cytosol] + H+ [cytosol]. L-aspartate transport in via proton symport (periplasm), encoded by WP_047774458.1.
- H+ [periplasm] + Benzaldehyde [periplasm] => H+ [cytosol] + Benzaldehyde [cytosol]. Benzaldehyde transport in via proton symport (periplasm), no gene assigned.
- ATP [cytosol] + H2O [cytosol] + Calcium [periplasm] => ADP [cytosol] + Calcium [cytosol] + H+ [cytosol] + Phosphate [cytosol]. Calcium transport via ABC system (periplasm) (EC 3.6.3.8), encoded by WP_047773676.1.
- Phosphoenolpyruvate [cytosol] + Cellobiose [extracellular space] => Pyruvate [cytosol] + 6pgg c [cytosol]. Cellobiose transport via PEPPyr PTS, encoded by WP_009004043.1 and WP_009004474.1 and WP_047775572.1.
- Choline [periplasm] + H+ [periplasm] => Choline [cytosol] + H+ [cytosol]. Choline transport via proton symport (periplasm), encoded by WP_047772465.1.
- ATP [cytosol] + H2O [cytosol] + Cu2+ [periplasm] => ADP [cytosol] + Cu2+ [cytosol] + H+ [cytosol] + Phosphate [cytosol]. Copper transport via ABC system (periplasm) (EC 3.6.3.4), encoded by WP_009002431.1 and WP_009002432.1 and WP_087148932.1.
- H+ [periplasm] + D Arabinose [cytosol] => H+ [cytosol] + D Arabinose [periplasm]. D-arabinose transport via proton antiport (periplasm), encoded by WP_047772973.1.
- GTP [cytosol] + H2O [cytosol] + Fe2+ [periplasm] => Fe2+ [cytosol] + GDP [cytosol] + H+ [cytosol] + Phosphate [cytosol]. Iron (II) transport via ABC system (GTP) (periplasm), encoded by WP_009002340.1.
- GTP [cytosol] + H2O [cytosol] + Fe3+ [periplasm] => Fe3+ [cytosol] + GDP [cytosol] + H+ [cytosol] + Phosphate [cytosol]. Iron (III) transport via ABC system (GTP) (periplasm), encoded by WP_009002340.1.
- Phosphoenolpyruvate [cytosol] + D-Fructose [periplasm] => D-Fructose 1-phosphate [cytosol] + Pyruvate [cytosol]. D-fructose transport via PEP:Pyr PTS (periplasm), encoded by (WP_009004043.1 and WP_009005065.1 and WP_047773349.1) or (WP_009001528.1 and WP_009004043.1 and WP_047773349.1 and WP_047775572.1) or (WP_009004043.1 and WP_047773349.1 and WP_047775572.1 and WP_047777867.1).
- ATP [cytosol] + H2O [cytosol] + D-Galactose [periplasm] => ADP [cytosol] + D-Galactose [cytosol] + H+ [cytosol] + Phosphate [cytosol]. D-galactose transport via ABC system (periplasm) (EC 3.6.3.17), encoded by WP_047772597.1 and WP_047772598.1 and WP_084727516.1.
- D-Galactose [periplasm] + H+ [periplasm] => D-Galactose [cytosol] + H+ [cytosol]. D-galactose transport in via proton symport (periplasm), encoded by WP_035312827.1 or WP_047775930.1.
- ATP [cytosol] + H2O [cytosol] + D-Glucose [periplasm] => ADP [cytosol] + D-Glucose [cytosol] + H+ [cytosol] + Phosphate [cytosol]. D-glucose transport via ABC system (periplasm) (EC 3.6.3.17), encoded by WP_047772597.1 and WP_047772598.1 and WP_084727516.1.
- D-Gluconate [periplasm] + H+ [periplasm] <=> D-Gluconate [cytosol] + H+ [cytosol]. D-gluconate transport via proton symport, reversible (periplasm), encoded by WP_009002396.1.
- Phosphoenolpyruvate [cytosol] + D-Glucose [periplasm] => D-Glucose 6-phosphate [cytosol] + Pyruvate [cytosol]. D-glucose transport via PEP:Pyr PTS (periplasm), encoded by WP_009002376.1 and WP_009004043.1.
- D-Glucose [periplasm] + H+ [periplasm] => D-Glucose [cytosol] + H+ [cytosol]. D-glucose transport in via proton symport (periplasm), encoded by WP_035312827.1 or WP_047775930.1.
- L-Glutamate [periplasm] + H+ [periplasm] <=> L-Glutamate [cytosol] + H+ [cytosol]. L-glutamate transport via proton symport, reversible (periplasm), encoded by WP_047774458.1.
- ATP [cytosol] + H2O [cytosol] + Glycerol 3-phosphate [periplasm] => ADP [cytosol] + Glycerol 3-phosphate [cytosol] + H+ [cytosol] + Phosphate [cytosol]. Sn-Glycerol 3-phosphate transport via ABC system (periplasm) (EC 3.6.3.20), no gene assigned.
- Guanine [periplasm] + H+ [periplasm] => Guanine [cytosol] + H+ [cytosol]. Guanine transport in via proton symport (periplasm), encoded by WP_009002486.1.
- H2O [periplasm] <=> H2O [cytosol]. H2O transport via diffusion (periplasm), spontaneous (no gene).
- H+ [periplasm] + Hexanoate (n-C6:0) [periplasm] <=> H+ [cytosol] + Hexanoate (n-C6:0) [cytosol]. Hexanoate transport via proton symport, reversible (periplasm), no gene assigned.
- H+ [periplasm] + Hypoxanthine [periplasm] => H+ [cytosol] + Hypoxanthine [cytosol]. Hypoxanthine transport in via proton symport (periplasm), encoded by WP_009002486.1.
- L-alanine-L-glutamate [periplasm] + H+ [periplasm] => L-alanine-L-glutamate [cytosol] + H+ [cytosol]. L-alanyl-L-glutamate transport in via proton symport (periplasm), encoded by WP_047777682.1.
- H+ [periplasm] + L-Lyxose [periplasm] => H+ [cytosol] + L-Lyxose [cytosol]. L-Lyxose transport via proton symport (periplasm), no gene assigned.
- Phosphoenolpyruvate [cytosol] + 2(alpha-D-Mannosyl)-D-glycerate [periplasm] => 2(alpha-D-Mannosyl-6-phosphate)-D-glycerate [cytosol] + Pyruvate [cytosol]. 2-O-alpha-mannosyl-D-glycerate transport via PEP:Pyr PTS (periplasm), encoded by WP_009003426.1 and WP_009004043.1 and WP_047775572.1.
- ATP [cytosol] + H2O [cytosol] + 1,2-ditetradecanoyl-sn-glycerol 3-phosphate [cytosol] => ADP [cytosol] + H+ [cytosol] + Phosphate [cytosol] + 1,2-ditetradecanoyl-sn-glycerol 3-phosphate [periplasm]. Phosphatidate transport via ABC system (n-C14:0, periplasm), encoded by WP_009003150.1 or WP_009004013.1 or WP_047773376.1.
- ATP [cytosol] + H2O [cytosol] + 1,2-dihexadecanoyl-sn-glycerol 3-phosphate [cytosol] => ADP [cytosol] + H+ [cytosol] + Phosphate [cytosol] + 1,2-dihexadecanoyl-sn-glycerol 3-phosphate [periplasm]. Phosphatidate transport via ABC system (n-C16:0, periplasm), encoded by WP_009003150.1 or WP_009004013.1 or WP_047773376.1.
- ATP [cytosol] + H2O [cytosol] + Phosphatidylethanolamine (didodecanoyl, n-C12:0) [cytosol] => ADP [cytosol] + H+ [cytosol] + Phosphate [cytosol] + Phosphatidylethanolamine (didodecanoyl, n-C12:0) [periplasm]. Phosphatidylethanolamine transport via ABC system (n-C12:0, periplasm), encoded by WP_009003150.1 or WP_009004013.1 or WP_047773376.1 or WP_084727882.1.
- ATP [cytosol] + H2O [cytosol] + Phosphatidylethanolamine (ditetradecanoyl, n-C14:0) [cytosol] => ADP [cytosol] + H+ [cytosol] + Phosphate [cytosol] + Phosphatidylethanolamine (ditetradecanoyl, n-C14:0) [periplasm]. Phosphatidylethanolamine transport via ABC system (n-C14:0, periplasm), encoded by WP_009003150.1 or WP_009004013.1 or WP_047773376.1.
- ATP [cytosol] + H2O [cytosol] + Phosphatidylethanolamine (ditetradec-7-enoyl, n-C14:1) [cytosol] => ADP [cytosol] + H+ [cytosol] + Phosphate [cytosol] + Phosphatidylethanolamine (ditetradec-7-enoyl, n-C14:1) [periplasm]. Phosphatidylethanolamine transport via ABC system (n-C14:1, periplasm), encoded by WP_009003150.1 or WP_009004013.1 or WP_047773376.1.
- ATP [cytosol] + H2O [cytosol] + Phosphatidylethanolamine (dihexadecanoyl, n-C16:0) [cytosol] => ADP [cytosol] + H+ [cytosol] + Phosphate [cytosol] + Phosphatidylethanolamine (dihexadecanoyl, n-C16:0) [periplasm]. Phosphatidylethanolamine transport via ABC system (n-C16:0, periplasm), encoded by WP_009003150.1 or WP_009004013.1 or WP_047773376.1 or WP_084727882.1.
- ATP [cytosol] + H2O [cytosol] + Phosphatidylethanolamine (dihexadec-9enoyl, n-C16:1) [cytosol] => ADP [cytosol] + H+ [cytosol] + Phosphate [cytosol] + Phosphatidylethanolamine (dihexadec-9enoyl, n-C16:1) [periplasm]. Phosphatidylethanolamine transport via ABC system (n-C16:1, periplasm), encoded by WP_009003150.1 or WP_009004013.1 or WP_047773376.1 or WP_084727882.1.
- ATP [cytosol] + H2O [cytosol] + Phosphatidylethanolamine (dioctadecanoyl, n-C18:0) [cytosol] => ADP [cytosol] + H+ [cytosol] + Phosphate [cytosol] + Phosphatidylethanolamine (dioctadecanoyl, n-C18:0) [periplasm]. Phosphatidylethanolamine transport via ABC system (n-C18:0, periplasm), encoded by WP_009003150.1 or WP_009004013.1 or WP_047773376.1 or WP_084727882.1.
- ATP [cytosol] + H2O [cytosol] + Phosphatidylethanolamine (dioctadec-11-enoyl, n-C18:1) [cytosol] => ADP [cytosol] + H+ [cytosol] + Phosphate [cytosol] + Phosphatidylethanolamine (dioctadec-11-enoyl, n-C18:1) [periplasm]. Phosphatidylethanolamine transport via ABC system (n-C18:1, periplasm), encoded by WP_009003150.1 or WP_009004013.1 or WP_047773376.1 or WP_084727882.1.
- ATP [cytosol] + H2O [cytosol] + Phosphatidylglycerol (didodecanoyl, n-C12:0) [cytosol] => ADP [cytosol] + H+ [cytosol] + Phosphate [cytosol] + Phosphatidylglycerol (didodecanoyl, n-C12:0) [periplasm]. Phosphatidylglycerol transport via ABC system (n-C12:0, periplasm), encoded by WP_009003150.1 or WP_009004013.1 or WP_047773376.1.
- ATP [cytosol] + H2O [cytosol] + Phosphatidylglycerol (ditetradecanoyl, n-C14:0) [cytosol] => ADP [cytosol] + H+ [cytosol] + Phosphate [cytosol] + Phosphatidylglycerol (ditetradecanoyl, n-C14:0) [periplasm]. Phosphatidylglycerol transport via ABC system (n-C14:0, periplasm), encoded by WP_009003150.1 or WP_009004013.1 or WP_047773376.1.
- ATP [cytosol] + H2O [cytosol] + Phosphatidylglycerol (dihexadecanoyl, n-C16:0) [cytosol] => ADP [cytosol] + H+ [cytosol] + Phosphate [cytosol] + Phosphatidylglycerol (dihexadecanoyl, n-C16:0) [periplasm]. Phosphatidylglycerol transport via ABC system (n-C16:0, periplasm), encoded by WP_009003150.1 or WP_009004013.1 or WP_047773376.1.
- ATP [cytosol] + H2O [cytosol] + Phosphatidylglycerol (dioctadec-11-enoyl, n-C18:1) [cytosol] => ADP [cytosol] + H+ [cytosol] + Phosphate [cytosol] + Phosphatidylglycerol (dioctadec-11-enoyl, n-C18:1) [periplasm]. Phosphatidylglycerol transport via ABC system (n-C18:1, periplasm), encoded by WP_009003150.1 or WP_009004013.1 or WP_047773376.1.
- ATP [cytosol] + H2O [cytosol] + Phosphatidylglycerophosphate (didodecanoyl, n-C12:0) [cytosol] => ADP [cytosol] + H+ [cytosol] + Phosphate [cytosol] + Phosphatidylglycerophosphate (didodecanoyl, n-C12:0) [periplasm]. Phosphatidylglycerophosphate transport via ABC system (n-C12:0, periplasm), encoded by WP_009003150.1 or WP_009004013.1 or WP_047773376.1 or WP_084727882.1.
- ATP [cytosol] + H2O [cytosol] + Phosphatidylglycerophosphate (ditetradecanoyl, n-C14:0) [cytosol] => ADP [cytosol] + H+ [cytosol] + Phosphate [cytosol] + Phosphatidylglycerophosphate (ditetradecanoyl, n-C14:0) [periplasm]. Phosphatidylglycerophosphate transport via ABC system (n-C14:0, periplasm), encoded by WP_009003150.1 or WP_009004013.1 or WP_047773376.1.
- ATP [cytosol] + H2O [cytosol] + Phosphatidylglycerophosphate (dihexadecanoyl, n-C16:0) [cytosol] => ADP [cytosol] + H+ [cytosol] + Phosphate [cytosol] + Phosphatidylglycerophosphate (dihexadecanoyl, n-C16:0) [periplasm]. Phosphatidylglycerophosphate transport via ABC system (n-C16:0, periplasm), encoded by WP_009003150.1 or WP_009004013.1 or WP_047773376.1 or WP_084727882.1.
- ATP [cytosol] + H2O [cytosol] + Phosphatidylglycerophosphate (dioctadec-11-enoyl, n-C18:1) [cytosol] => ADP [cytosol] + H+ [cytosol] + Phosphate [cytosol] + Phosphatidylglycerophosphate (dioctadec-11-enoyl, n-C18:1) [periplasm]. Phosphatidylglycerophosphate transport via ABC system (n-C18:1, periplasm), encoded by WP_009003150.1 or WP_009004013.1 or WP_047773376.1 or WP_084727882.1.
- ATP [cytosol] + H2O [cytosol] + Protoheme [cytosol] => ADP [cytosol] + H+ [cytosol] + Phosphate [cytosol] + Protoheme [periplasm]. Protoheme transport via ABC system (periplasm) (EC 3.6.3.41), no gene assigned.
- 3 Sodium [periplasm] + Phosphate [periplasm] => 3 Sodium [cytosol] + Phosphate [cytosol]. Phosphate transport in via three Na+ symporter (periplasm), encoded by WP_047774842.1.
- H2O [cytosol] + Diphosphate [cytosol] => 2 Phosphate [cytosol] + H+ [periplasm]. Inorganic diphosphatase (one proton translocation) (periplasm) (EC 3.6.1.1), encoded by WP_009001690.1.
- Sodium [periplasm] + L-Proline [periplasm] => Sodium [cytosol] + L-Proline [cytosol]. Na+/Proline-L symporter (periplasm), encoded by WP_047776341.1.
- ATP [cytosol] + H2O [cytosol] + Putrescine [periplasm] => ADP [cytosol] + H+ [cytosol] + Phosphate [cytosol] + Putrescine [cytosol]. Putrescine transport via ABC system (periplasm) (EC 3.6.3.31), encoded by WP_053058746.1.
- ATP [cytosol] + H2O [cytosol] + D-Ribose [periplasm] => ADP [cytosol] + H+ [cytosol] + Phosphate [cytosol] + D-Ribose [cytosol]. D-ribose transport via ABC system (periplasm) (EC 3.6.3.17), encoded by WP_035314352.1 or (WP_009001725.1 and WP_047773338.1 and WP_047774545.1) or (WP_047773338.1 and WP_047774545.1 and WP_084727585.1) or (WP_009002041.1 and WP_009002447.1 and WP_009005283.1 and WP_047773694.1) or (WP_009002447.1 and WP_009003918.1 and WP_009005283.1 and WP_047773694.1) or (WP_009002447.1 and WP_035314352.1 and WP_047773694.1 and WP_047777933.1).
- Phosphoenolpyruvate [cytosol] + Sucrose [periplasm] => Pyruvate [cytosol] + Sucrose 6-phosphate [cytosol]. Sucrose transport via PEP:Pyr  (periplasm), encoded by WP_047774359.1.
- ATP [cytosol] + H2O [cytosol] + Taurine [periplasm] => ADP [cytosol] + H+ [cytosol] + Phosphate [cytosol] + Taurine [cytosol]. Taurine transport via ABC system (periplasm) (EC 3.6.3.36), encoded by WP_009005199.1 and WP_084727603.1 and WP_087148921.1.
- H+ [periplasm] + 4-Hydroxybenzoate [periplasm] <=> 4-Hydroxybenzoate [cytosol] + H+ [cytosol]. UHBZ1t LPAREN pp RPAREN, encoded by WP_035312827.1.
- H+ [periplasm] + Uracil [periplasm] => H+ [cytosol] + Uracil [cytosol]. Uracil transport in via proton symport (periplasm), encoded by WP_009002957.1.
- H+ [periplasm] + Xanthine [periplasm] => H+ [cytosol] + Xanthine [cytosol]. Xanthine transport in via proton symport (periplasm), encoded by WP_009002468.1.
- ATP [cytosol] + H2O [cytosol] + D-Xylose [periplasm] => ADP [cytosol] + H+ [cytosol] + Phosphate [cytosol] + D-Xylose [cytosol]. D-xylose transport via ABC system (periplasm), encoded by WP_009001418.1 and WP_047773997.1 and WP_083806083.1.
- H+ [periplasm] + D-Xylose [periplasm] => H+ [cytosol] + D-Xylose [cytosol]. D-xylose transport in via proton symport (periplasm), encoded by WP_084727626.1.
- ATP [cytosol] + H2O [cytosol] + L-Cysteine [periplasm] => ADP [cytosol] + L-Cysteine [cytosol] + H+ [cytosol] + Phosphate [cytosol]. L-cysteine uptake via ABC system (periplasm) (EC 3.6.3.21), encoded by WP_009005615.1 and WP_009005616.1 and WP_009005617.1.
- L-Cysteine [cytosol] => L-Cysteine [periplasm]. L-cysteine export via facilitated transport, encoded by WP_047777630.1.
- ATP [cytosol] + Reduced glutathione [cytosol] + H2O [cytosol] => ADP [cytosol] + H+ [cytosol] + Phosphate [cytosol] + Reduced glutathione [periplasm]. Glutathione export via ABC system (cytoplasm to periplasm), no gene assigned.
- ATP [cytosol] + H2O [cytosol] + Reduced glutathione [periplasm] => ADP [cytosol] + Reduced glutathione [cytosol] + H+ [cytosol] + Phosphate [cytosol]. Reduced glutathione via ABC system (periplasm), encoded by (WP_009001991.1 and WP_047772573.1 and WP_047774937.1 and WP_047776160.1) or (WP_047772572.1 and WP_047772573.1 and WP_047774937.1 and WP_047776160.1).

Subsystem: Transport, Inner Membrane